Organism: Homo sapiens
Evidence: text mining, prediction, high-throughput screens or automatic expansion of pathway diagrams; not curated as such by hand

Text-mined or predicted regulation:
1. Transcription factors without a cited paper, each regulates transcription of [this gene product]: E2F1, FOS, GATA2, GATA3, TFAP2C [PAZAR, DoRothEA confidence D]; E2F6, MAX [ENCODE-proximal]; FOXJ2 [ReMap, DoRothEA confidence D]

Target: MLF1
Identifier: P58340
Protein name: Myeloid leukemia factor 1